A KEGG organism pathway
Organism: Methanoculleus receptaculi (Prokaryotes > Archaea > Methanobacteriota > Methanoculleus)
Projected from a reference pathway through KEGG orthologs, so not all of it need apply to this organism.

[Reaction sequence 1]
1) L-Glutamine => Carbamoyl phosphate. 2 ATP + L-Glutamine + HCO3- + H2O <=> 2 ADP + Orthophosphate + L-Glutamate + Carbamoyl phosphate (R00575, EC 6.3.5.5). Catalysed by carbamoyl-phosphate synthase large subunit: carB (R6Y96_07260); carbamoyl-phosphate synthase small subunit: carA (R6Y96_07265).
2) Carbamoyl phosphate => N-Carbamoyl-L-aspartate. Carbamoyl phosphate + L-Aspartate <=> Orthophosphate + N-Carbamoyl-L-aspartate (R01397, EC 2.1.3.2). Catalysed by aspartate carbamoyltransferase catalytic subunit: pyrB (R6Y96_05030); aspartate carbamoyltransferase regulatory subunit: pyrI (R6Y96_05025).
3) N-Carbamoyl-L-aspartate <=> (S)-Dihydroorotate. (S)-Dihydroorotate + H2O <=> N-Carbamoyl-L-aspartate (R01993, EC 3.5.2.3). Catalysed by dihydroorotase: pyrC (R6Y96_03145).
4) (S)-Dihydroorotate <=> Orotate. (S)-Dihydroorotate + NAD+ <=> Orotate + H+ + NADH (R01869, EC 1.3.1.14). Catalysed by dihydroorotate dehydrogenase electron transfer subunit: R6Y96_05855; dihydroorotate dehydrogenase (NAD+) catalytic subunit: R6Y96_05850.
5) Orotate + 5-Phospho-alpha-D-ribose 1-diphosphate <=> Orotidine 5'-phosphate. Orotidine 5'-phosphate + Diphosphate <=> Orotate + 5-Phospho-alpha-D-ribose 1-diphosphate (R01870, EC 2.4.2.10). Catalysed by orotate phosphoribosyltransferase: pyrE (R6Y96_08375).
6) Orotidine 5'-phosphate => UMP. Orotidine 5'-phosphate <=> UMP + CO2 (R00965, EC 4.1.1.23). Catalysed by orotidine-5'-phosphate decarboxylase: pyrF (R6Y96_01505).

[Reaction sequence 2]
1) UMP <=> UDP. ATP + UMP <=> ADP + UDP (R00158, EC 2.7.4.22). Catalysed by uridylate kinase: pyrH (R6Y96_09270).
2) UDP <=> UTP. ATP + UDP <=> ADP + UTP (R00156, EC 2.7.4.6). Catalysed by nucleoside-diphosphate kinase: ndk (R6Y96_09425).
3) UTP => CTP. ATP + UTP + Ammonia <=> ADP + Orthophosphate + CTP (R00571, EC 6.3.4.2). Catalysed by CTP synthase: R6Y96_10000. Alternatively: ATP + UTP + L-Glutamine + H2O <=> ADP + Orthophosphate + CTP + L-Glutamate (R00573, EC 6.3.4.2). Catalysed by CTP synthase: R6Y96_10000.
4) CTP <=> CDP. ATP + CDP <=> ADP + CTP (R00570, EC 2.7.4.6). Catalysed by nucleoside-diphosphate kinase: ndk.

[Reaction sequence 3 (genes listed for only part of it)]
1) UDP => dUDP. dUDP + Thioredoxin disulfide + H2O <=> Thioredoxin + UDP (R02018, EC 1.17.4.1). Catalysed by ribonucleoside-diphosphate reductase alpha chain: R6Y96_00360.
2) dUDP <=> dUTP. ATP + dUDP <=> ADP + dUTP (R02331, EC 2.7.4.6). Catalysed by nucleoside-diphosphate kinase: ndk.
3) dUTP => dUMP. Reaction R02100. No gene is listed for this step.
4) dUMP => dTMP. dUMP + 5,10-Methylenetetrahydrofolate <=> Dihydrofolate + dTMP (R02101, EC 2.1.1.45). Catalysed by thymidylate synthase: R6Y96_10375.
5) dTMP => dTDP. ATP + dTMP <=> ADP + dTDP (R02094, EC 2.7.4.9). Catalysed by dTMP kinase: tmk (R6Y96_08960).
6) dTDP <=> dTTP. ATP + dTDP <=> ADP + dTTP (R02093, EC 2.7.4.6). Catalysed by nucleoside-diphosphate kinase: ndk.

[Reaction sequence 4]
1) ADP => dADP. dADP + Thioredoxin disulfide + H2O <=> Thioredoxin + ADP (R02017, EC 1.17.4.1). Catalysed by ribonucleoside-diphosphate reductase alpha chain: R6Y96_00360.
2) dADP => dATP. ATP + dADP <=> ADP + dATP (R01137, EC 2.7.4.6). Catalysed by nucleoside-diphosphate kinase: ndk.
3) New starting compound: GDP => dGDP. dGDP + Thioredoxin disulfide + H2O <=> GDP + Thioredoxin (R02019, EC 1.17.4.1). Catalysed by ribonucleoside-diphosphate reductase alpha chain: R6Y96_00360.
4) dGDP => dGTP. ATP + dGDP <=> ADP + dGTP (R01857, EC 2.7.4.6). Catalysed by nucleoside-diphosphate kinase: ndk.
5) New starting compound: CDP => dCDP. dCDP + Thioredoxin disulfide + H2O <=> Thioredoxin + CDP (R02024, EC 1.17.4.1). Catalysed by ribonucleoside-diphosphate reductase alpha chain: R6Y96_00360.
6) dCDP <=> dCTP. ATP + dCDP <=> ADP + dCTP (R02326, EC 2.7.4.6). Catalysed by nucleoside-diphosphate kinase: ndk.
7) New starting compound: UDP => dUDP. Reaction R02018 (R6Y96_00360), as in step 1 of reaction sequence 3.
8) dUDP <=> dUTP. Reaction R02331 (ndk), as in step 2 of reaction sequence 3.

[Further reactions]
  UMP => Uridine. UMP + H2O <=> Uridine + Orthophosphate (R00963, EC 3.1.3.5). Catalysed by 5'/3'-nucleotidase: surE (R6Y96_05780).
  UMP => Uracil. UMP + Orthophosphate <=> Uracil + D-Ribose 1,5-bisphosphate (R10838, EC 2.4.2.57). Catalysed by AMP phosphorylase: R6Y96_00015.
  dUMP => dUDP. ATP + dUMP <=> ADP + dUDP (R02098, EC 2.7.4.9). Catalysed by dTMP kinase: tmk.
  dUMP => Deoxyuridine. dUMP + H2O <=> Deoxyuridine + Orthophosphate (R02102, EC 3.1.3.5). Catalysed by 5'/3'-nucleotidase: surE.
  dTMP => Thymidine. dTMP + H2O <=> Thymidine + Orthophosphate (R01569, EC 3.1.3.5). Catalysed by 5'/3'-nucleotidase: surE.
  Cytosine => Uracil. Cytosine + H2O <=> Uracil + Ammonia (R00974, EC 3.5.4.1). Catalysed by cytosine/creatinine deaminase: R6Y96_04790.
  Cytidine => CMP. ATP + Cytidine <=> ADP + CMP (R00513, EC 2.7.1.213). Catalysed by nucleoside kinase: R6Y96_04625.
  CMP => Cytidine. CMP + H2O <=> Cytidine + Orthophosphate (R00511, EC 3.1.3.5). Catalysed by 5'/3'-nucleotidase: surE.
  CMP <=> CDP. ATP + CMP <=> ADP + CDP (R00512, EC 2.7.4.25). Catalysed by CMP/dCMP kinase: R6Y96_09695.
  CMP => Cytosine. CMP + Orthophosphate <=> Cytosine + D-Ribose 1,5-bisphosphate (R10837, EC 2.4.2.57). Catalysed by AMP phosphorylase: R6Y96_00015.
  dCMP => Deoxycytidine. dCMP + H2O <=> Deoxycytidine + Orthophosphate (R01664, EC 3.1.3.5). Catalysed by 5'/3'-nucleotidase: surE.
  dCMP <=> dCDP. ATP + dCMP <=> ADP + dCDP (R01665, EC 2.7.4.25). Catalysed by CMP/dCMP kinase: R6Y96_09695.
  2'-Deoxy-5-hydroxymethylcytidine-5'-diphosphate => 2'-Deoxy-5-hydroxymethylcytidine-5'-triphosphate. 2'-Deoxy-5-hydroxymethylcytidine-5'-diphosphate + ATP <=> 2'-Deoxy-5-hydroxymethylcytidine-5'-triphosphate + ADP (R00139, EC 2.7.4.6). Catalysed by nucleoside-diphosphate kinase: ndk.
  dCTP => dUTP. dCTP + H2O <=> dUTP + Ammonia (R02325, EC 3.5.4.13). Catalysed by dCTP deaminase: R6Y96_00035, dcd (R6Y96_06295).
  P1,P4-Bis(5'-uridyl) tetraphosphate => UTP. P1,P4-Bis(5'-uridyl) tetraphosphate + H2O <=> UTP + UMP (R00969, EC 3.6.1.17). Catalysed by bis(5'-nucleosidyl)-tetraphosphatase: R6Y96_01445.
  5-Methylcytosine => Thymine. 5-Methylcytosine + H2O <=> Thymine + Ammonia (R01411, EC 3.5.4.1). Catalysed by cytosine/creatinine deaminase: R6Y96_04790.
  3'-UMP => Uridine. 3'-UMP + H2O <=> Uridine + Orthophosphate (R01877, EC 3.1.3.6). Catalysed by 5'/3'-nucleotidase: surE.
  3'-CMP => Cytidine. 3'-CMP + H2O <=> Cytidine + Orthophosphate (R02370, EC 3.1.3.6). Catalysed by 5'/3'-nucleotidase: surE.

This pathway is Pyrimidine metabolism - Methanoculleus receptaculi.
KEGG pathway mrc00240
Class: Metabolism > Nucleotide metabolism

[Modules complete in this genome]
  De novo pyrimidine biosynthesis, glutamine (+ PRPP) => UMP (M00051)
  Pyrimidine ribonucleotide biosynthesis, UMP => UDP/UTP,CDP/CTP (M00052)
  Pentose bisphosphate pathway (nucleoside degradation), archaea, nucleoside/NMP => 3-PGA/glycerone phosphate (M00968)
